GMP biosynthesis via salvage pathway in Yoonia vestfoldensis

Class: Purine metabolism. Proteins placed by automatic annotation (unreviewed entries).

Sub-pathway: GMP from guanine
Step 1 of 1: hypoxanthine phosphoribosyltransferase (EC 2.4.2.8); xanthine phosphoribosyltransferase (EC 2.4.2.22). Genes: gpt (LOKVESSMR4R_01258, A0A1Y0EB49)
  GMP + diphosphate = guanine + 5-phospho-alpha-D-ribose 1-diphosphate [RHEA:25424]
  IMP + diphosphate = hypoxanthine + 5-phospho-alpha-D-ribose 1-diphosphate [RHEA:17973]
  XMP + diphosphate = xanthine + 5-phospho-alpha-D-ribose 1-diphosphate [RHEA:10800]
